COL5A3
Organism: Equus caballus

Receptors in cell-cell communication lists:
1. DDR1: listed by ConnectomeDB2025; inferred from the human pair; PMID 9659900
2. DDR2: listed by ConnectomeDB2025; inferred from the human pair; PMID 9659900
3. SDC3: listed by ConnectomeDB2025; inferred from the human pair; PMID 11751872